Spermidine biosynthesis in Brenneria salicis ATCC 15712 = DSM 30166

Class: Amine and polyamine biosynthesis. Proteins placed by automatic annotation (unreviewed entries).

Sub-pathway: spermidine from putrescine
Step 1 of 1: spermidine synthase (EC 2.5.1.16). Genes: speE (DES54_11120, A0A366I6I5)
  S-adenosyl 3-(methylsulfanyl)propylamine + putrescine = S-methyl-5'-thioadenosine + spermidine + H(+) [RHEA:12721]
